MapMan bin: Redox homeostasis > glutathione-based redox regulation > glutathione S-transferase activities > class phi glutathione S-transferase
Species: Aegilops tauschii
Database: MapMan bin assignment (PLAZA 5.0)
Identifier: 10.3.3.4
Parent bin: Redox homeostasis > glutathione-based redox regulation > glutathione S-transferase activities

Genes assigned to this bin (19):
AET4Gv20779000 AET7Gv20487800 AET5Gv20940600 AET1Gv20522000 AET4Gv20778900 AET3Gv21003600 AET4Gv20779100 AET6Gv20029000 AET3Gv20288900 AET5Gv20613200 AET4Gv20779200 AET3Gv20707300 AET1Gv20197500 AET2Gv20894800 AET3Gv21003000 AET2Gv20073200 AET3Gv21003100 AET1Gv20231600 AET5Gv20079800
